Organism: Olea europaea
Source: MapMan bin assignment (PLAZA 5.0)

Genes assigned to this bin (2):
- Oeu017686.1
- Oeu056875.2

MapMan bin: Lipid metabolism > fatty acid biosynthesis > mitochondrial fatty acid synthase (mtFAS) system > phosphopantetheinyl transferase (mtPPT)
Identifier: 5.1.5.2
Parent bin: Lipid metabolism > fatty acid biosynthesis > mitochondrial fatty acid synthase (mtFAS) system
